Target: Tollip
Organism: Mus musculus (translated from human by orthology)
Identifier: Q9QZ06
Protein name: Toll-interacting protein

Regulation collected from pathway and interaction resources:
1. Irak1 (Interleukin-1 receptor-associated kinase 1) activates Tollip [BioGRID, Cui2007, HINT, HPRD, InnateDB, Macrophage, PhosphoPoint, SPIKE, Wang; PMID 26673132, 11751856, 15388348, 16024789, 17276401, 19716405, 21903422, 10854325, 14751757, 16713569]
2. Il1rap (Interleukin-1 receptor accessory protein) inhibits Tollip [HINT, HPRD, InnateDB, NetPath, SIGNOR, SPIKE, Wang; PMID 10854325, 13679373, 16713569]
3. Tlr2 activates Tollip [HPRD, InnateDB, Macrophage, SPIKE, Wang; PMID 11751856, 16713569]
4. Signalling regulators without a cited paper, each inhibits Tollip: Il1rn [Wang]
5. Binding partners, no direction known: Arrdc3 [HuRI, IntAct; PMID 32296183]; Atxn1 [HPRD, IntAct, SPIKE; PMID 16713569, 32814053]; Bhlhe40 [SPIKE; PMID 20936779]; Chd6 [SPIKE; PMID 20936779]; Csn2 [SPIKE; PMID 20936779]; Cstf1 [HINT, InnateDB, IntAct; PMID 21903422, 33961781]; Dazap2 [HPRD, HuRI, IntAct, SPIKE; PMID 16189514, 19060904, 25416956, 32296183, 16713569]; Fth1 [SPIKE; PMID 20936779]; Herpud1 [SPIKE; PMID 20936779]; Il1r1 [Cui2007, HPRD, NetPath, SPIKE, Wang; PMID 10854325]; Irak2 [InnateDB, Wang; PMID 21903422]; Ldb1 [HPRD, SPIKE; PMID 16189514, 16713569]; Myd88 [Cui2007, Wang]; N4bp2 [SPIKE; PMID 20936779]; Phaf1 [HuRI, IntAct; PMID 32296183]; Rbfox2 [SPIKE; PMID 20936779]; Rbpms [HPRD, IntAct, SPIKE; PMID 16189514, 25416956, 16713569]; Rhox6 [HPRD, HuRI, IntAct; PMID 16189514, 19447967, 31515488, 32296183]; Rhox9 [HPRD, HuRI, IntAct; PMID 16189514, 19447967, 31515488, 32296183]; Septin1 [HPRD, SPIKE; PMID 16189514, 16713569]; Setdb1 [HPRD, SPIKE; PMID 16169070, 16713569]; Tbx3 [SPIKE; PMID 20936779]; Tirap [Cui2007, Wang]; Tlr3 [Cui2007, InnateDB, Wang; PMID 21903422]; Tlr4 [Cui2007, HINT, HPRD, InnateDB, Macrophage, SPIKE, Wang; PMID 11441107, 11751856, 17635639, 16713569]; Tlr7 [Cui2007, Wang]; Tlr9 [Cui2007, Wang]; Tollip [HPRD, InnateDB, SPIKE; PMID 11751856]; Tom1 [DIP, HINT, HPRD, HuRI, IntAct, Lit-BM-17, SPIKE; PMID 26320582, 14563850, 15047686, 33961781, 35271311, 25416956, 31515488, 16412388, 16713569]; Tom1l1 [HINT, HPRD, HuRI, InnateDB, IntAct, Lit-BM-17, SPIKE; PMID 15047686, 21903422, 33961781, 35271311, 20936779, 21988832, 16412388, 26899482]
6. Binding partners, no direction known: Tom1l2 [HINT, HuRI, IntAct, Lit-BM-17, SPIKE; PMID 33961781, 35271311, 20936779, 16412388]; Ubc [BioGRID, HINT, InnateDB; PMID 12628920, 19285159, 23314748, 23880770, 25042851, 28190767]; Xrn2 [HPRD, SPIKE; PMID 15231747, 16713569]; Zbtb16 [HPRD, SPIKE; PMID 16169070, 16713569]; Zhx1 [HPRD, SPIKE; PMID 16169070, 16713569]